# Homologous recombination - Methanocaldococcus bathoardescens
KEGG pathway mjh03440
Organism: Methanocaldococcus bathoardescens (Prokaryotes > Archaea > Methanobacteriota > Methanocaldococcus)
Derived from the reference map by orthology, which does not show that the pathway is active here.
Class: Genetic Information Processing > Replication and repair

Genes:
  JH146_1073: phosphoesterase RecJ domain protein [K07462; EC 3.1.-.-]
  JH146_1261: phosphoesterase RecJ domain protein [K07462; EC 3.1.-.-]
  JH146_0687: replication factor
